UDP-N-acetyl-alpha-D-glucosamine biosynthesis in Parambassis ranga

Class: Nucleotide-sugar biosynthesis. Proteins placed by automatic annotation (unreviewed entries).

Sub-pathway: N-acetyl-alpha-D-glucosamine 1-phosphate from alpha-D-glucosamine 6-phosphate (route I)
Step 1 of 2: glucosamine-phosphate N-acetyltransferase (EC 2.3.1.4). Genes: gnpnat1 (A0A6P7I3M2)
  D-glucosamine 6-phosphate + acetyl-CoA = N-acetyl-D-glucosamine 6-phosphate + CoA + H(+) [RHEA:10292]
Step 2 of 2: phosphoacetylglucosamine mutase (EC 5.4.2.3). Genes: pgm3 (A0A6P7HTL2)
  N-acetyl-alpha-D-glucosamine 1-phosphate = N-acetyl-D-glucosamine 6-phosphate [RHEA:23804]

Sub-pathway: alpha-D-glucosamine 6-phosphate from D-fructose 6-phosphate
Step 1 of 1: glutamine--fructose-6-phosphate transaminase (isomerizing) (EC 2.6.1.16). Genes: gfpt1 (A0A6P7J0S9), gfpt2 (A0A6P7J6G4)
  D-fructose 6-phosphate + L-glutamine = D-glucosamine 6-phosphate + L-glutamate [RHEA:13237]
